Starch and sucrose metabolism - Mycobacterium lepromatosis
KEGG pathway mlm00500
Organism: Mycobacterium lepromatosis (Prokaryotes > Bacteria > Actinomycetota > Mycobacterium)
Derived from the reference map by orthology, which does not show that the pathway is active here.
Class: Metabolism > Carbohydrate metabolism

Glycogen biosynthesis, glucose-1P => glycogen/starch (module M00854, complete in this genome):
Step 1: D-Glucose 1-phosphate => UDP-glucose. UTP + D-Glucose 1-phosphate <=> Diphosphate + UDP-glucose (R00289, EC 2.7.7.9). Catalysed by UTP--glucose-1-phosphate uridylyltransferase: galU (MLPF_0257).
Step 2: UDP-glucose => Amylose. UDP-glucose + Amylose <=> UDP + Amylose (R00292, EC 2.4.1.11). Catalysed by glycogen synthase: MLPF_1008.
Step 3: From the substrate of step 1: D-Glucose 1-phosphate => ADP-glucose. ATP + D-Glucose 1-phosphate <=> Diphosphate + ADP-glucose (R00948, EC 2.7.7.27). Catalysed by glucose-1-phosphate adenylyltransferase: glgC (MLPF_1471).
Step 4: ADP-glucose => Amylose. Reaction R02421. No gene is listed for this step.
Step 5: Amylose <=> Starch (R02110, EC 2.4.1.18). Catalysed by 1,4-alpha-glucan branching enzyme: MLPF_1007.

Further reactions:
- D-Glucose 6-phosphate <=> D-Fructose 6-phosphate (R00771, EC 5.3.1.9). Catalysed by glucose-6-phosphate isomerase: pgi (MLPF_0223).
- UDP-glucose + D-Glucose 6-phosphate => alpha,alpha'-Trehalose 6-phosphate. UDP-glucose + alpha-D-Glucose 6-phosphate <=> UDP + alpha,alpha'-Trehalose 6-phosphate (R02737, EC 2.4.1.15). Catalysed by trehalose 6-phosphate synthase: otsA (MLPF_2552).
- alpha,alpha'-Trehalose 6-phosphate => alpha,alpha-Trehalose. alpha,alpha'-Trehalose 6-phosphate + H2O <=> alpha,alpha-Trehalose + Orthophosphate (R02778, EC 3.1.3.12). Catalysed by trehalose 6-phosphate phosphatase: otsB (MLPF_0612).

Modules complete in this genome:
- Glycogen biosynthesis, glucose-1P => glycogen/starch (M00854)
